# Peptidoglycan biosynthesis - Dechloromonas sp. HYN0024
KEGG pathway dey00550
Organism: Dechloromonas sp. HYN0024 (Prokaryotes > Bacteria > Betaproteobacteria > Dechloromonas)
Derived from the reference map by orthology, which does not show that the pathway is active here.
Class: Metabolism > Glycan biosynthesis and metabolism

Peptidoglycan is a macromolecule made of long aminosugar strands cross-linked by short peptides. It forms the cell wall in bacteria surrounding the cytoplasmic membrane. The glycan strands are typically comprised of repeating N-acetylglucosamine (GlcNAc) and N-acetylmuramic acid (MurNAc) disaccharides. Each MurNAc is linked to a peptide of three to five amino acid residues. Disaccharide subunits are first assembled on the cytoplasmic side of the bacterial membrane on a polyisoprenoid anchor (lipid I and II). Polymerization of disaccharide subunits by transglycosylases and cross-linking of glycan strands by transpeptidases occur on the other side of the membrane. Bacterial cell wall biosynthesis inhibitors form a major class of antibiotics.

## Reactions
UDP-N-acetyl-alpha-D-glucosamine => UDP-N-acetyl-3-(1-carboxyvinyl)-D-glucosamine. Phosphoenolpyruvate + UDP-N-acetyl-alpha-D-glucosamine <=> UDP-N-acetyl-3-(1-carboxyvinyl)-D-glucosamine + Orthophosphate (R00660, EC 2.5.1.7). Catalysed by UDP-N-acetylglucosamine 1-carboxyvinyltransferase: murA (HYN24_12380).
UDP-N-acetyl-3-(1-carboxyvinyl)-D-glucosamine => UDP-N-acetylmuramate. UDP-N-acetylmuramate + NAD+ <=> UDP-N-acetyl-3-(1-carboxyvinyl)-D-glucosamine + NADH + H+ (R03191, EC 1.3.1.98). Catalysed by UDP-N-acetylmuramate dehydrogenase: HYN24_00205.
UDP-N-acetylmuramate => UDP-N-acetylmuramoyl-L-alanine. ATP + UDP-N-acetylmuramate + L-Alanine <=> ADP + Orthophosphate + UDP-N-acetylmuramoyl-L-alanine (R03193, EC 6.3.2.8). Catalysed by UDP-N-acetylmuramate--alanine ligase: HYN24_12850.
UDP-N-acetylmuramoyl-L-alanine => UDP-N-acetylmuramoyl-L-alanyl-D-glutamate. ATP + UDP-N-acetylmuramoyl-L-alanine + D-Glutamate <=> ADP + Orthophosphate + UDP-N-acetylmuramoyl-L-alanyl-D-glutamate (R02783, EC 6.3.2.9). Catalysed by UDP-N-acetylmuramoylalanine--D-glutamate ligase: murD (HYN24_12865).
UDP-N-acetylmuramoyl-L-alanyl-gamma-D-glutamyl-L-lysine + D-Alanyl-D-alanine => UDPMurNAc(oyl-L-Ala-D-gamma-Glu-L-Lys-D-Ala-D-Ala). ATP + UDP-N-acetylmuramoyl-L-alanyl-gamma-D-glutamyl-L-lysine + D-Alanyl-D-alanine <=> ADP + Orthophosphate + UDPMurNAc(oyl-L-Ala-D-gamma-Glu-L-Lys-D-Ala-D-Ala) (R04573, EC 6.3.2.10). Catalysed by UDP-N-acetylmuramoyl-tripeptide--D-alanyl-D-alanine ligase: HYN24_12875.
UDPMurNAc(oyl-L-Ala-D-gamma-Glu-L-Lys-D-Ala-D-Ala) + di-trans,poly-cis-Undecaprenyl phosphate => MurAc(oyl-L-Ala-D-gamma-Glu-L-Lys-D-Ala-D-Ala)-diphospho-undecaprenol. UDPMurNAc(oyl-L-Ala-D-gamma-Glu-L-Lys-D-Ala-D-Ala) + di-trans,poly-cis-Undecaprenyl phosphate <=> UMP + MurAc(oyl-L-Ala-D-gamma-Glu-L-Lys-D-Ala-D-Ala)-diphospho-undecaprenol (R05629, EC 2.7.8.13). Catalysed by phospho-N-acetylmuramoyl-pentapeptide-transferase: HYN24_12870.
MurAc(oyl-L-Ala-D-gamma-Glu-L-Lys-D-Ala-D-Ala)-diphospho-undecaprenol => Undecaprenyl-diphospho-N-acetylmuramoyl-(N-acetylglucosamine)-L-alanyl-gamma-D-glutamyl-L-lysyl-D-alanyl-D-alanine. MurAc(oyl-L-Ala-D-gamma-Glu-L-Lys-D-Ala-D-Ala)-diphospho-undecaprenol + UDP-N-acetyl-alpha-D-glucosamine <=> Undecaprenyl-diphospho-N-acetylmuramoyl-(N-acetylglucosamine)-L-alanyl-gamma-D-glutamyl-L-lysyl-D-alanyl-D-alanine + UDP (R05662, EC 2.4.1.227). Catalysed by UDP-N-acetylglucosamine--N-acetylmuramyl-(pentapeptide) pyrophosphoryl-undecaprenol N-acetylglucosamine transferase: murG (HYN24_12855).
UDP-N-acetylmuramoyl-L-alanyl-D-glutamate => UDP-N-acetylmuramoyl-L-alanyl-gamma-D-glutamyl-meso-2,6-diaminopimelate. ATP + UDP-N-acetylmuramoyl-L-alanyl-D-glutamate + meso-2,6-Diaminoheptanedioate <=> ADP + Orthophosphate + UDP-N-acetylmuramoyl-L-alanyl-gamma-D-glutamyl-meso-2,6-diaminopimelate (R02788, EC 6.3.2.13). Catalysed by UDP-N-acetylmuramoyl-L-alanyl-D-glutamate--2,6-diaminopimelate ligase: HYN24_12880.
UDP-N-acetylmuramoyl-L-alanyl-gamma-D-glutamyl-meso-2,6-diaminopimelate + D-Alanyl-D-alanine => UDP-N-acetylmuramoyl-L-alanyl-D-glutamyl-6-carboxy-L-lysyl-D-alanyl-D-alanine. ATP + UDP-N-acetylmuramoyl-L-alanyl-gamma-D-glutamyl-meso-2,6-diaminopimelate + D-Alanyl-D-alanine <=> ADP + Orthophosphate + UDP-N-acetylmuramoyl-L-alanyl-D-glutamyl-6-carboxy-L-lysyl-D-alanyl-D-alanine (R04617, EC 6.3.2.10). Catalysed by UDP-N-acetylmuramoyl-tripeptide--D-alanyl-D-alanine ligase: HYN24_12875; MurE/MurF fusion protein: HYN24_12880.
UDP-N-acetylmuramoyl-L-alanyl-D-glutamyl-6-carboxy-L-lysyl-D-alanyl-D-alanine + di-trans,poly-cis-Undecaprenyl phosphate => Undecaprenyl-diphospho-N-acetylmuramoyl-L-alanyl-D-glutamyl-meso-2,6-diaminopimeloyl-D-alanyl-D-alanine. UDP-N-acetylmuramoyl-L-alanyl-D-glutamyl-6-carboxy-L-lysyl-D-alanyl-D-alanine + di-trans,poly-cis-Undecaprenyl phosphate <=> UMP + Undecaprenyl-diphospho-N-acetylmuramoyl-L-alanyl-D-glutamyl-meso-2,6-diaminopimeloyl-D-alanyl-D-alanine (R05630, EC 2.7.8.13). Catalysed by phospho-N-acetylmuramoyl-pentapeptide-transferase: HYN24_12870.
Undecaprenyl-diphospho-N-acetylmuramoyl-L-alanyl-D-glutamyl-meso-2,6-diaminopimeloyl-D-alanyl-D-alanine => Undecaprenyl-diphospho-N-acetylmuramoyl-(N-acetylglucosamine)-L-alanyl-D-glutamyl-meso-2,6-diaminopimeloyl-D-alanyl-D-alanine. Undecaprenyl-diphospho-N-acetylmuramoyl-L-alanyl-D-glutamyl-meso-2,6-diaminopimeloyl-D-alanyl-D-alanine + UDP-N-acetyl-alpha-D-glucosamine <=> Undecaprenyl-diphospho-N-acetylmuramoyl-(N-acetylglucosamine)-L-alanyl-D-glutamyl-meso-2,6-diaminopimeloyl-D-alanyl-D-alanine + UDP (R05032, EC 2.4.1.227). Catalysed by UDP-N-acetylglucosamine--N-acetylmuramyl-(pentapeptide) pyrophosphoryl-undecaprenol N-acetylglucosamine transferase: murG.
UDP-N-acetyl-3-(1-carboxyvinyl)-D-glucosamine => UDP-N-acetylmuramate. UDP-N-acetylmuramate + NADP+ <=> UDP-N-acetyl-3-(1-carboxyvinyl)-D-glucosamine + NADPH + H+ (R03192, EC 1.3.1.98). Catalysed by UDP-N-acetylmuramate dehydrogenase: HYN24_00205.
D-Alanine <=> D-Alanyl-D-alanine. ATP + 2 D-Alanine <=> ADP + Orthophosphate + D-Alanyl-D-alanine (R01150, EC 6.3.2.4). Catalysed by D-alanine-D-alanine ligase: HYN24_12845.
trans,trans-Farnesyl diphosphate => di-trans,poly-cis-Undecaprenyl diphosphate. trans,trans-Farnesyl diphosphate + 8 Isopentenyl diphosphate <=> di-trans,poly-cis-Undecaprenyl diphosphate + 8 Diphosphate (R06447, EC 2.5.1.31). Catalysed by undecaprenyl diphosphate synthase: uppS (HYN24_08380).
di-trans,poly-cis-Undecaprenyl diphosphate => di-trans,poly-cis-Undecaprenyl phosphate. di-trans,poly-cis-Undecaprenyl diphosphate + H2O <=> di-trans,poly-cis-Undecaprenyl phosphate + Orthophosphate (R05627, EC 3.6.1.27). Catalysed by undecaprenyl-diphosphatase: HYN24_14645.

## Other genes on the map
mtgA (HYN24_14620): monofunctional biosynthetic peptidoglycan transglycosylase [K03814; EC 2.4.99.28]
HYN24_01060: penicillin-binding protein 1A [K05366; EC 2.4.99.28, 3.4.16.4]
HYN24_08755: penicillin-binding protein 1A [K05366; EC 2.4.99.28, 3.4.16.4]
ftsW (HYN24_12860): putative lipid II flippase FtsW [K03588; EC 2.4.99.28]
rodA (HYN24_00590): rod shape-determining protein RodA [K05837; EC 2.4.99.28]
mrdA (HYN24_00595): penicillin-binding protein 2 [K05515; EC 3.4.16.4]
HYN24_12885: penicillin-binding protein 2 [K03587; EC 3.4.16.4]
HYN24_01435: D-alanyl-D-alanine carboxypeptidase [K07258; EC 3.4.16.4]
dacB (HYN24_01875): D-alanyl-D-alanine carboxypeptidase/D-alanyl-D-alanine-endopeptidase [K07259; EC 3.4.16.4, 3.4.21.-]

## Compounds on the reference map, across all species
UDP-N-acetyl-alpha-D-glucosamine; D-Alanine; trans,trans-Farnesyl diphosphate; UDP-N-acetylmuramoyl-L-alanyl-D-glutamate; D-Alanyl-D-alanine; UDP-N-acetylmuramate; UDP-N-acetylmuramoyl-L-alanine; di-trans,poly-cis-Undecaprenyl diphosphate; UDP-N-acetyl-3-(1-carboxyvinyl)-D-glucosamine; UDPMurNAc(oyl-L-Ala-D-gamma-Glu-L-Lys-D-Ala-D-Ala); MurAc(oyl-L-Ala-D-gamma-Glu-L-Lys-D-Ala-D-Ala)-diphospho-undecaprenol; UDP-N-acetylmuramoyl-L-alanyl-gamma-D-glutamyl-meso-2,6-diaminopimelate; UDP-N-acetylmuramoyl-L-alanyl-D-glutamyl-6-carboxy-L-lysyl-D-alanyl-D-alanine; UDP-N-acetylmuramoyl-L-alanyl-gamma-D-glutamyl-L-lysine; Undecaprenyl-diphospho-N-acetylmuramoyl-(N-acetylglucosamine)-L-alanyl-gamma-D-glutamyl-L-lysyl-D-alanyl-D-alanine; Undecaprenyl-diphospho-N-acetylmuramoyl-(N-acetylglucosamine)-L-alanyl-D-isoglutaminyl-L-lysyl-D-alanyl-D-alanine; Undecaprenyl-diphospho-N-acetylmuramoyl-(N-acetylglucosamine)-L-alanyl-D-isoglutaminyl-L-lysyl-(glycyl)5-D-alanyl-D-alanine; Crosslinked peptidoglycan; Undecaprenyl-diphospho-N-acetylmuramoyl-L-alanyl-D-glutamyl-meso-2,6-diaminopimeloyl-D-alanyl-D-alanine; Undecaprenyl-diphospho-N-acetylmuramoyl-(N-acetylglucosamine)-L-alanyl-D-glutamyl-meso-2,6-diaminopimeloyl-D-alanyl-D-alanine; Undecaprenyl-diphospho-N-acetylmuramoyl-(N-acetylglucosamine)-L-alanyl-D-isoglutaminyl-L-lysyl-(glycyl)-D-alanyl-D-alanine; Undecaprenyl-diphospho-N-acetylmuramoyl-(N-acetylglucosamine)-L-alanyl-D-isoglutaminyl-L-lysyl-(glycyl)3-D-alanyl-D-alanine; Undecaprenyl-diphospho-N-acetylmuramoyl-(N-acetylglucosamine)-L-alanyl-gamma-D-glutamyl-L-lysyl-(L-alanyl-L-alanyl)-D-alanyl-D-alanine; Undecaprenyl-diphospho-N-acetylmuramoyl-(N-acetylglucosamine)-L-alanyl-gamma-D-glutamyl-L-lysyl-(L-alanyl)-D-alanyl-D-alanine; di-trans,poly-cis-Undecaprenyl phosphate; di-trans,poly-cis-Undecaprenol; UDP-N-acetyl-alpha-D-muramoyl-L-alanyl-L-glutamate

## Related pathways
D-Amino acid metabolism; Amino sugar and nucleotide sugar metabolism; Terpenoid backbone biosynthesis
